A KEGG organism pathway
Organism: Pseudomonas aeruginosa SCV20265 (Prokaryotes > Bacteria > other Gammaproteobacteria > Pseudomonas)
Genes are placed on KEGG's reference pathway by orthology. The organism may not use every step.

Reactions:
* L-Asparagine => L-Aspartate. L-Asparagine + H2O <=> L-Aspartate + Ammonia (R00485, EC 3.5.1.1). Catalysed by L-asparaginase: SCV20265_3074.
* 3-Cyano-L-alanine => gamma-Glutamyl-beta-cyanoalanine. 3-Cyano-L-alanine + L-Glutamate <=> gamma-Glutamyl-beta-cyanoalanine + H2O (R03970, EC 2.3.2.2). Catalysed by gamma-glutamyltranspeptidase / glutathione hydrolase: SCV20265_0169, SCV20265_0376, SCV20265_4072.
* 3-Aminopropiononitrile => gamma-Glutamyl-beta-aminopropiononitrile. 3-Aminopropiononitrile + L-Glutamate <=> gamma-Glutamyl-beta-aminopropiononitrile + H2O (R03971, EC 2.3.2.2). Catalysed by gamma-glutamyltranspeptidase / glutathione hydrolase: SCV20265_0169, SCV20265_0376, SCV20265_4072.
* Dhurrin => (S)-4-Hydroxymandelonitrile. Dhurrin + H2O <=> (S)-4-Hydroxymandelonitrile + beta-D-Glucose (R10035, EC 3.2.1.21). Catalysed by beta-glucosidase: SCV20265_3684.
* Glycine <=> L-Serine. 5,10-Methylenetetrahydrofolate + Glycine + H2O <=> Tetrahydrofolate + L-Serine (R00945, EC 2.1.2.1). Catalysed by glycine hydroxymethyltransferase: SCV20265_2862, SCV20265_5234, SCV20265_6145.
* Glycine => Hydrogen cyanide. Glycine + 2 Acceptor <=> Hydrogen cyanide + CO2 + 2 Reduced acceptor (R05704, EC 1.4.99.5). Catalysed by hydrogen cyanide synthase HcnA: SCV20265_3181; hydrogen cyanide synthase HcnB: SCV20265_3180; hydrogen cyanide synthase HcnC: SCV20265_3179.
* Prunasin => Mandelonitrile. Prunasin + H2O <=> Mandelonitrile + D-Glucose (R02558, EC 3.2.1.21). Catalysed by beta-glucosidase: SCV20265_3684.
* Amygdalin => Prunasin. Prunasin + D-Glucose <=> Amygdalin + H2O (R02985, EC 3.2.1.21). Catalysed by beta-glucosidase: SCV20265_3684.
* Lotaustralin => (2R)-2-Hydroxy-2-methylbutanenitrile. Lotaustralin + H2O <=> (2R)-2-Hydroxy-2-methylbutanenitrile + beta-D-Glucose (R10039, EC 3.2.1.21). Catalysed by beta-glucosidase: SCV20265_3684.
* Linamarin => Acetone cyanohydrin. Linamarin + H2O <=> Acetone cyanohydrin + beta-D-Glucose (R10040, EC 3.2.1.21). Catalysed by beta-glucosidase: SCV20265_3684.

Compounds on the reference map, across all species:
Ammonia; Glycine; L-Aspartate; L-Serine; L-Phenylalanine; L-Tyrosine; L-Cysteine; L-Asparagine; L-Valine; Glutamate; L-Isoleucine; Formamide; Mandelonitrile; Prunasin; Hydrogen cyanide; Alanine; Linamarin; 3-Cyano-L-alanine; Acetone cyanohydrin; N-Hydroxy-L-tyrosine; (E)-2-Methylpropanal oxime; (S)-4-Hydroxymandelonitrile; (E)-4-Hydroxyphenylacetaldoxime; Dhurrin; 3-Aminopropiononitrile; gamma-Glutamyl-beta-cyanoalanine; alpha-Aminopropiononitrile; gamma-Amino-gamma-cyanobutanoate; gamma-Glutamyl-beta-aminopropiononitrile; Amygdalin; Lotaustralin; N,N-Dihydroxy-L-tyrosine; Phenylacetonitrile; (Z)-Phenylacetaldehyde oxime; (2R)-2-Hydroxy-2-methylbutanenitrile; (E)-2-Methylbutanal oxime; N-Hydroxy-L-phenylalanine; (E)-Phenylacetaldoxime; N,N-Dihydroxy-L-phenylalanine; N-Hydroxy-L-isoleucine; N,N-Dihydroxy-L-isoleucine; (Z)-2-Methylbutanal oxime; N-Hydroxy-L-valine; N,N-Dihydroxy-L-valine; (Z)-2-Methylpropanal oxime

Name of this pathway: Cyanoamino acid metabolism - Pseudomonas aeruginosa SCV20265
KEGG pathway paes00460
Class: Metabolism > Metabolism of other amino acids

Related pathways:
* Alanine, aspartate and glutamate metabolism; Glycine, serine and threonine metabolism; Cysteine and methionine metabolism; Valine, leucine and isoleucine biosynthesis; Tyrosine metabolism; Phenylalanine metabolism; beta-Alanine metabolism; Selenocompound metabolism; D-Amino acid metabolism; Glutathione metabolism; Nitrogen metabolism
